S-adenosyl-L-methionine biosynthesis in Naegleria gruberi

Class: Amino-acid biosynthesis. Proteins placed by automatic annotation (unreviewed entries).

Sub-pathway: S-adenosyl-L-methionine from L-methionine
Step 1 of 1: methionine adenosyltransferase (EC 2.5.1.6). Genes: NAEGRDRAFT_36068 (D2V948), NAEGRDRAFT_50877 (D2VMX7)
  L-methionine + ATP + H2O = S-adenosyl-L-methionine + phosphate + diphosphate [RHEA:21080]

Not placed at a step:
Other members. Genes: NAEGRDRAFT_77087 (D2W6P3)
